MapMan bin: Redox homeostasis > glutathione-based redox regulation
Species: Glycine max
Database: MapMan bin assignment (MapMan store resource 533)
Identifier: 10.3
Parent bin: Redox homeostasis
Child terms with annotated genes: Redox homeostasis > glutathione-based redox regulation > glutathione biosynthesis (7); Redox homeostasis > glutathione-based redox regulation > glutathione degradation (6); Redox homeostasis > glutathione-based redox regulation > glutathione S-transferase activities (92)

Redox homeostasis > glutathione-based redox regulation > glutathione biosynthesis (7):
glyma.08g014300, HGS, LOC100775188, LOC100778473, LOC100784737, LOC100813419, LOC547545

Redox homeostasis > glutathione-based redox regulation > glutathione degradation (6):
- glyma.20g243100
- LOC100305985 (uncharacterized LOC100305985)
- LOC100778704 (cation transport regulator-like protein 2-like)
- LOC100781131 (nitrilase homolog 1-like)
- LOC100793027 (gamma-glutamylcyclotransferase 2-1)
- LOC100817414 (5-oxoprolinase)

Redox homeostasis > glutathione-based redox regulation > glutathione S-transferase activities (92):
- glyma.02g024700
- glyma.02g099400
- glyma.02g283800
- glyma.04g097300
- glyma.06g099000
- glyma.06g193400
- glyma.07g140300
- glyma.07g140500
- glyma.07g140700
- glyma.08g175000
- glyma.08g175100
- glyma.13g028300
- glyma.13g129100
- glyma.14g030900
- glyma.18g051900
- glyma.18g111300
- glyma.18g190600
- glyma.18g211500
- glyma.19g177000
- glyma.20g197600
- GST24 (glutathione S-transferase 24)
- GST3 (lactoylglutathione lyase)
- GSTa (2,4-D inducible glutathione S-transferase)
- GSTF1 (glutathione S-transferase F1)
- GSTF13 (phi class glutathione S-transferase)
- GSTF2 (glutathione S-transferase F2)
- GSTF5 (phi class glutathione S-transferase)
- GSTF7 (glutathione S-transferase GST 21)
- GSTL1 (glutathione S-transferase)
- GSTL2 (glutathione S-transferase L2)
- GSTL3 (glutathione S-transferase L3)
- GSTT1 (theta class glutathione S-transferase)
- GSTT2 (glutathione S-transferase GSTT2)
- GSTT3 (glutathione S-transferase T1-like)
- GSTU1 (tau class glutathione S-transferase)
- GSTU13 (glutathione S-transferase GST 13)
- GSTU17 (glutathione S-transferase GST 17)
- GSTU24 (probable glutathione S-transferase)
- GSTU27 (glutathione S-transferase GST 6)
- GSTU28 (tau class glutathione S-transferase)
- GSTU30 (glutathione S-transferase GST 8)
- GSTU37 (glutathione S-transferase GST 9)
- GSTU38 (tau class glutathione S-transferase)
- GSTU4 (tau class glutathione S-transferase)
- GSTU41 (glutathione S-transferase)
- GSTU42 (glutathione S-transferase GST 15)
- GSTU43 (tau class glutathione S-transferase)
- GSTU47 (glutathione transferase)
- GSTU50 (tau class glutathione S-transferase)
- GSTU58 (tau class glutathione S-transferase)
- GSTU60 (tau class glutathione S-transferase)
- GSTU62 (glutathione S-transferase GST 18)
- GSTU8 (glutathione S-transferase U17-like)
- GSTU9 (glutathione S-transferase GST 19)
- GSTZ1 (glutathione S-transferase zeta class)
- GSTZ3 (glutathione S-transferase GST 25)
- HSP26-A (Probable glutathione S-transferase)
- LOC100305870 (tau class glutathione S-transferase)
- LOC100306119 (tau class glutathione S-transferase)
- LOC100500361 (tau class glutathione S-transferase)
- LOC100526991 (uncharacterized LOC100526991)
- LOC100775492 (glutathione S-transferase L3-like)
- LOC100775529 (probable glutathione S-transferase parC)
- LOC100781460 (glutathione S-transferase U25-like)
- LOC100781859 (glutathione S-transferase F10)
- LOC100782914 (tau class glutathione S-transferase)
- LOC100788517 (glutathione S-transferase U19)
- LOC100791741 (probable glutathione S-transferase)
- LOC100793025 (glutathione S-transferase L3)
- LOC100795797 (tRNA 2'-phosphotransferase 1-like)
- LOC100795880 (probable glutathione S-transferase)
- LOC100796010 (glutathione S-transferase F11-like)
- LOC100806714 (probable glutathione S-transferase)
- LOC100808141 (probable glutathione S-transferase)
- LOC100808374 (glutathione S-transferase U18-like)
- LOC100809406 (glutathione S-transferase F9-like)
- LOC100812340 (glutathione S-transferase U18)
- LOC100812502 (glutathione S-transferase F11-like)
- LOC100816011 (probable glutathione S-transferase)
- LOC100819783 (glutathione S-transferase F9-like)
- LOC100819805 (probable glutathione S-transferase)
- LOC106796199 (glutathione S-transferase 3)
- LOC547576 (glutathione S-transferase GST 5)
- LOC547578 (glutathione S-transferase GST 7)
- LOC547581 (glutathione S-transferase GST 12)
- LOC547583 (probable glutathione S-transferase)
- LOC548029 (glutathione S-transferase GST 11)
- LOC548030 (glutathione S-transferase GST 16)
- LOC548031 (glutathione S-transferase GST 20)
- TCHQD1 (glutathione S-transferase TCHQD-like)
- TCHQD2 (glutathione S-transferase TCHQD-like)
- TCHQD3 (Glutathione S-transferase TCHQD3)
